L-ascorbate biosynthesis I (L-galactose pathway)

Organism: Oryza glaberrima
Source: OglaberrimaCyc enzyme list, placed on PMN pathways by enzyme name (computationally predicted pathway/genome database)

Identifier: PWY-882
Synonyms: vitamin C biosynthesis; ascorbic acid biosynthesis; L-ascorbic acid biosynthesis I; Smirnoff-Wheeler pathway
Pathway class: Ascorbate Biosynthesis
Evidence in the reference record: computational

Summary (from the reference record of this pathway):
Ascorbate (vitamin C) is an important antioxidant and an enzyme cofactor. Higher plants and higher animals (but not humans) can synthesize ascorbate. Plants provide the major dietary vitamin C source for humans. The plant ascorbate biosynthesis pathways have only been recently proposed. They differ from what was found in mammals. About the different routes of ascorbate biosynthesis in plants: The existence of alternative routes in plants and the contribution of each route to ascorbate biosynthesis in vivo have been under debate. Wheeler et al originally proposed a so called linear L-galactose pathway (depicted here) that will require PMI (phosphomannose isomerase), PMM (phosphomannomutase) and VTC1 (GDP-D-mannose pyrophosphorylase) among the others [PMID 9620799]. The failure of detecting PMI activity in many plants in the past has prompted the search for alternative routes and the subsequent proposal of the L-gulose pathway (see L-ascorbate biosynthesis II (plants, L-gulose pathway)) [PMID 12954627], VTC2 cycle (see VTC2 cycle) [PMID 17485667], and extended VTC2 cycle (see extended VTC2 cycle) [PMID 17950389]. However, the recent detection of PMI activity in Arabidopsis, the lower ascorbate contents observed in a PMI silencing line of tobacco, and conversely the higher ascorbate contents obtained in a PMI over-expressing line, and the lower ascorbate levels in the Arabidopsis VTC1 mutants all argue in favor of the linear L-galactose pathway (reviewed in [PMID 18824398]). Another controversial is on VTC2/VTC5. Two activities of VTC2 have been reported, GDP-L-galactose phosphorylase and GDP-L-galactose: hexose-1-P guanylyltransferase. One study suggested the major activity of VTC2 being the guanylyltransferase activity [PMID 17485667], whereas another study suggested phosphorylase being the major activity of VTC2 [PMID 17462988]. The guanylyltransferase activity is critical for the VTC2 cycle and the extended VTC2 cycle. Nonetheless, both activities lead to the formation of L-galactose-1-P, an intermediate in the L-galactose pathway. Arabidopsis double mutants of VTC2/VTC5 are seedling lethal, which can be rescued by supplementation with L-galactose [PMID 17877701]. It demonstrates that the L-galactose pathway is a critical source of ascorbate, at least in Arabidopsis. The extended VTC2 cycle, includes an extra yet unidentified enzyme in comparison with the VTC2 cycle. The putative GDP-D-mannose 2"-epimerase catalyzes the reversible conversion of GDP-D-glucose to GDP-D-mannose. GDP-D-glucose, that can be formed by VTC2, strongly inhibits the GDP-D-mannose 3",5"-epimerase, another enzyme in the VTC2 cycle. Thus, the conversion of the "toxic" GDP-D-glucose by the extended VTC2 cycle puts the pathway in favor over the original VTC2 cycle (reviewed in [PMID 17950389]). In addition, the extended VTC2 cycle can make direct use of D-glucose-1-P which is derived from photosynthesis. The intermediate GDP-sugars in ascorbate biosynthesis are also substrates for cell wall polysaccharides and protein glycosylation. Regulation of ascorbate biosynthesis: Ascorabte biosynthesis is regulated at multiple levels (reviewed in [PMID 18824398]). Jasmonates, which have been shown to increase ascorbate levels in Arabidopsis, were found to induce expression of several genes in the ascorbate biosynthesis pathway, including VTC1, GME (GDP-D-mannose 3",5"-epimerase), and VTC2/VTC5. In addition, VTC2/VTC5, VTC4 (L-galactose-1-P phosphatase), and L-galactono-1,4-lactone dehydrogenase which catalyzes the last step of the L-galactose pathway, were shown regulated by light. The enzyme activity of GME was found under feedback inhibition. Feedback inhibition of VTC2, not at the enzyme activity level, were indicated at the transcriptional level. Experiments with Arabidopsis cell suspension culture indicate that the rate limiting step in ascorbate biosynthesis occurs between D-mannose and L-galactose [PMID 10517845, 16413588]. GME possibly catalyzes the rate limiting step in this pathway [PMID 16413588].

Steps:
1. β-D-fructofuranose 6-phosphate <=> D-mannopyranose 6-phosphate (EC 5.3.1.8; MANNPISOM-RXN)
   enzyme: mannose-6-phosphate isomerase, encoded by ORGLA01G0016400, ORGLA11G0160100, ORGLA09G0066400, ORGLA08G0114600
2. D-mannopyranose 6-phosphate => α-D-mannose 1-phosphate (EC 5.4.2.8; PHOSMANMUT-RXN)
   enzyme: phosphomannomutase, encoded by ORGLA04G0263300, ORGLA07G0109700
3. H+ + α-D-mannose 1-phosphate + GTP => GDP-α-D-mannose + diphosphate (EC 2.7.7.13; 2.7.7.13-RXN)
   enzyme: mannose-1-phosphate guanylyltransferase, encoded by ORGLA08G0061400, ORGLA08G0061500, ORGLA03G0115100, ORGLA03G0076000, ORGLA01G0310300
4. GDP-α-D-mannose <=> GDP-β-L-galactose (EC 5.1.3.18; RXN-1882)
   enzyme: GDP-D-mannose:GDP-L-gulose epimerase, encoded by ORGLA02G0359800, ORGLA11G0155000, ORGLA10G0087300
5. GDP-β-L-galactose + phosphate => H+ + GDP + β-L-galactose 1-phosphate (EC 2.7.7.69; RXNQT-4141)
   enzyme: GDP-L-galactose phosphorylase, encoded by ORGLA12G0158300, ORGLA12G0049800, ORGLA01G0346700
6. β-L-galactose 1-phosphate + H2O => L-galactopyranose + phosphate (EC 3.1.3.93; RXNQT-4142)
   enzyme: L-galactose 1-phosphate phosphatase, encoded by ORGLA09G0039200, ORGLA07G0049300
7. L-galactopyranose + NAD+ => H+ + L-galactono-1,4-lactone + NADH (EC 1.1.1.316; RXN-1884)
   no enzyme is linked to this step in the database
8. 2 oxidized c-type cytochrome + L-galactono-1,4-lactone => L-ascorbate + 2 reduced c-type cytochrome + 3 H+ (EC 1.3.2.3; GALACTONOLACTONE-DEHYDROGENASE-RXN)
   enzyme: L-galactono-1,4-lactone dehydrogenase, encoded by ORGLA12G0022800, ORGLA11G0024600

Genes (21): ORGLA01G0016400, ORGLA11G0160100, ORGLA09G0066400, ORGLA08G0114600, ORGLA04G0263300, ORGLA07G0109700, ORGLA08G0061400, ORGLA08G0061500, ORGLA03G0115100, ORGLA03G0076000, ORGLA01G0310300, ORGLA02G0359800, ORGLA11G0155000, ORGLA10G0087300, ORGLA12G0158300, ORGLA12G0049800, ORGLA01G0346700, ORGLA09G0039200, ORGLA07G0049300, ORGLA12G0022800, ORGLA11G0024600
